Protein glycosylation in Hyperthermus butylicus DSM 5456

Class: Protein modification. Proteins placed by automatic annotation (unreviewed entries).

Other members. Genes: Hbut_1205 (A2BM28)
